# Valine, leucine and isoleucine biosynthesis - Mesoterricola silvestris
KEGG pathway msil00290
Organism: Mesoterricola silvestris (Prokaryotes > Bacteria > Acidobacteriota > Mesoterricola)
Derived from the reference map by orthology, which does not show that the pathway is active here.
Only part of this genome's gene assignments is listed here.
Class: Metabolism > Amino acid metabolism

## Valine/isoleucine biosynthesis, pyruvate => valine / 2-oxobutanoate => isoleucine (module M00019, complete in this genome)
1) Pyruvate => (S)-2-Acetolactate. (S)-2-Acetolactate + CO2 <=> 2 Pyruvate (R00226, EC 2.2.1.6). Catalysed by acetolactate synthase I/II/III large subunit: METEAL_01930, ilvB (METEAL_36610); acetolactate synthase I/III small subunit: ilvH (METEAL_36620).
2) (S)-2-Acetolactate <=> 3-Hydroxy-3-methyl-2-oxobutanoic acid (R05071, EC 1.1.1.86). Catalysed by ketol-acid reductoisomerase: ilvC (METEAL_36630).
3) 3-Hydroxy-3-methyl-2-oxobutanoic acid <=> (R)-2,3-Dihydroxy-3-methylbutanoate. (R)-2,3-Dihydroxy-3-methylbutanoate + NADP+ <=> 3-Hydroxy-3-methyl-2-oxobutanoic acid + NADPH + H+ (R04440, EC 1.1.1.86). Catalysed by ketol-acid reductoisomerase: ilvC.
Alternative to steps 2-3: (S)-2-Acetolactate => (R)-2,3-Dihydroxy-3-methylbutanoate. (R)-2,3-Dihydroxy-3-methylbutanoate + NADP+ <=> (S)-2-Acetolactate + NADPH + H+ (R04439, EC 1.1.1.86). Catalysed by ketol-acid reductoisomerase: ilvC.
4) (R)-2,3-Dihydroxy-3-methylbutanoate => 3-Methyl-2-oxobutanoic acid. (R)-2,3-Dihydroxy-3-methylbutanoate <=> 3-Methyl-2-oxobutanoic acid + H2O (R04441, EC 4.2.1.9). Catalysed by dihydroxy-acid dehydratase: ilvD (METEAL_32690).
5) 3-Methyl-2-oxobutanoic acid => L-Valine. L-Valine + 2-Oxoglutarate <=> 3-Methyl-2-oxobutanoic acid + L-Glutamate (R01214, EC 2.6.1.42). Catalysed by branched-chain amino acid aminotransferase: ilvE (METEAL_01400).
6) New starting compound: 2-Oxobutanoate => (S)-2-Aceto-2-hydroxybutanoate. Pyruvate + 2-Oxobutanoate <=> (S)-2-Aceto-2-hydroxybutanoate + CO2 (R08648, EC 2.2.1.6). Catalysed by acetolactate synthase I/II/III large subunit: METEAL_01930, ilvB; acetolactate synthase I/III small subunit: ilvH.
7) (S)-2-Aceto-2-hydroxybutanoate <=> (R)-3-Hydroxy-3-methyl-2-oxopentanoate (R05069, EC 1.1.1.86). Catalysed by ketol-acid reductoisomerase: ilvC.
8) (R)-3-Hydroxy-3-methyl-2-oxopentanoate <=> (R)-2,3-Dihydroxy-3-methylpentanoate. (R)-2,3-Dihydroxy-3-methylpentanoate + NADP+ <=> (R)-3-Hydroxy-3-methyl-2-oxopentanoate + NADPH + H+ (R05068, EC 1.1.1.86). Catalysed by ketol-acid reductoisomerase: ilvC.
9) (R)-2,3-Dihydroxy-3-methylpentanoate => (S)-3-Methyl-2-oxopentanoic acid. (R)-2,3-Dihydroxy-3-methylpentanoate <=> (S)-3-Methyl-2-oxopentanoic acid + H2O (R05070, EC 4.2.1.9). Catalysed by dihydroxy-acid dehydratase: ilvD.
10) (S)-3-Methyl-2-oxopentanoic acid => L-Isoleucine. L-Isoleucine + 2-Oxoglutarate <=> (S)-3-Methyl-2-oxopentanoic acid + L-Glutamate (R02199, EC 2.6.1.42). Catalysed by branched-chain amino acid aminotransferase: ilvE.

## Leucine biosynthesis, 2-oxoisovalerate => 2-oxoisocaproate (module M00432, complete in this genome)
1) 3-Methyl-2-oxobutanoic acid + Acetyl-CoA => alpha-Isopropylmalate. alpha-Isopropylmalate + CoA <=> Acetyl-CoA + 3-Methyl-2-oxobutanoic acid + H2O (R01213, EC 2.3.3.13). Catalysed by 2-isopropylmalate synthase: leuA (METEAL_36700).
2) alpha-Isopropylmalate <=> (2R,3S)-3-Isopropylmalate. alpha-Isopropylmalate <=> 2-Isopropylmaleate + H2O (R03968, EC 4.2.1.33). Catalysed by 3-isopropylmalate/(R)-2-methylmalate dehydratase large subunit: METEAL_02240, leuC (METEAL_36680); 3-isopropylmalate/(R)-2-methylmalate dehydratase small subunit: METEAL_02250, leuD (METEAL_36670). Then: (2R,3S)-3-Isopropylmalate <=> 2-Isopropylmaleate + H2O (R04001, EC 4.2.1.33). Catalysed by 3-isopropylmalate/(R)-2-methylmalate dehydratase large subunit: METEAL_02240, leuC; 3-isopropylmalate/(R)-2-methylmalate dehydratase small subunit: METEAL_02250, leuD.
3) (2R,3S)-3-Isopropylmalate => 4-Methyl-2-oxopentanoate. (2R,3S)-3-Isopropylmalate + NAD+ <=> (2S)-2-Isopropyl-3-oxosuccinate + NADH + H+ (R04426, EC 1.1.1.85). Catalysed by 3-isopropylmalate dehydrogenase: leuB (METEAL_36690). Then: 4-Methyl-2-oxopentanoate + CO2 <=> (2S)-2-Isopropyl-3-oxosuccinate (R01652). Non-enzymatic.

## Isoleucine biosynthesis, pyruvate => 2-oxobutanoate (module M00535, partly present)
1) Pyruvate => (R)-2-Methylmalate. Reaction R07399.
2) (R)-2-Methylmalate => 2-Methylmaleate. (R)-2-Methylmalate <=> 2-Methylmaleate + H2O (R03896, EC 4.2.1.35). Catalysed by 3-isopropylmalate/(R)-2-methylmalate dehydratase large subunit: METEAL_02240, leuC; 3-isopropylmalate/(R)-2-methylmalate dehydratase small subunit: METEAL_02250, leuD.
3) 2-Methylmaleate => D-erythro-3-Methylmalate. 2-Methylmaleate + H2O <=> D-erythro-3-Methylmalate (R03898, EC 4.2.1.35). Catalysed by 3-isopropylmalate/(R)-2-methylmalate dehydratase large subunit: METEAL_02240, leuC; 3-isopropylmalate/(R)-2-methylmalate dehydratase small subunit: METEAL_02250, leuD.
4) D-erythro-3-Methylmalate => 2-Oxobutanoate. 2-Oxobutanoate + CO2 + NADH + H+ <=> D-erythro-3-Methylmalate + NAD+ (R00994, EC 1.1.1.85). Catalysed by 3-isopropylmalate dehydrogenase: leuB.

## Further reactions
L-Threonine => 2-Oxobutanoate. L-Threonine <=> 2-Oxobutanoate + Ammonia (R00996, EC 4.3.1.19). Catalysed by threonine dehydratase: ilvA (METEAL_32610).
3-Methyl-2-oxobutanoic acid <=> L-Valine. L-Valine + Pyruvate <=> 3-Methyl-2-oxobutanoic acid + L-Alanine (R01215, EC 2.6.1.66). Catalysed by alanine-synthesizing transaminase: METEAL_10770.
L-Leucine <=> 4-Methyl-2-oxopentanoate. L-Leucine + 2-Oxoglutarate <=> 4-Methyl-2-oxopentanoate + L-Glutamate (R01090, EC 2.6.1.42). Catalysed by branched-chain amino acid aminotransferase: ilvE.

## Modules complete in this genome
Valine/isoleucine biosynthesis, pyruvate => valine / 2-oxobutanoate => isoleucine (M00019)
Isoleucine biosynthesis, threonine => 2-oxobutanoate => isoleucine (M00570)
Leucine biosynthesis, 2-oxoisovalerate => 2-oxoisocaproate (M00432)
